LPS core biosynthesis in Pseudoalteromonas amylolytica

Class: Bacterial outer membrane biogenesis. Proteins placed by automatic annotation (unreviewed entries).

Member: lipid IVA 3-deoxy-D-manno-octulosonic acid transferase (EC 2.4.99.12). Genes: BET10_07380 (A0A1S1MWL3)
  lipid IVA (E. coli) + CMP-3-deoxy-beta-D-manno-octulosonate = alpha-Kdo-(2->6)-lipid IVA (E. coli) + CMP + H(+) [RHEA:28066]
Member: 3-deoxy-D-manno-octulosonic acid kinase (EC 2.7.1.166). Genes: kdkA (BET10_07400, A0A1S1MYL6)
  an alpha-Kdo-(2->6)-lipid IVA + ATP = a 4-O-phospho-alpha-Kdo-(2->6)-lipid IVA + ADP + H(+) [RHEA:74271]
